Pitalicum (Penicillium-GEMs): purine deoxyribonucleosides degradation I
Organism: Penicillium italicum
4 reactions and 2 genes.
The model file names no subsystems; reactions are grouped by the subsystem or pathway that their identifiers have in BiGG, VMH, KEGG or MetaCyc, so a group may be only a fragment of its pathway.

reaction | equation | compartment | EC | gene rule | PMID
no name DEOXYADENPHOSPHOR-ENZRXN | 2'-deoxyadenosine + phosphate → 2-deoxy-alpha-D-ribose 1-phosphate + adenine | CCO-CYTOSOL | - | KGO63658.1 | -
no name ENZRXN66-19818 | 2'-deoxyguanosine + phosphate ⇌ 2-deoxy-alpha-D-ribose 1-phosphate + guanine | CCO-CYTOSOL | - | KGO63658.1 | -
no name ENZRXN66-19816 | 2'-deoxyinosine + phosphate ⇌ 2-deoxy-alpha-D-ribose 1-phosphate + hypoxanthine | CCO-CYTOSOL | - | KGO63658.1 | -
no name ADDALT-ENZRXN | H2O + H+ + 2'-deoxyadenosine → 2'-deoxyinosine + ammonium | CCO-CYTOSOL | - | KGO77857.1 | -